O-Antigen repeat unit biosynthesis - Cutibacterium granulosum
KEGG pathway cgrn00542
Organism: Cutibacterium granulosum (Prokaryotes > Bacteria > Actinomycetota > Cutibacterium)
Derived from the reference map by orthology, which does not show that the pathway is active here.
Class: Metabolism > Glycan biosynthesis and metabolism

O-antigen is a repetitive glycan polymer synthesized as the most variable part in the lipopolysaccharide (LPS) biosynthesis (map00541). Structural diversity of O-antigen repeat units results from genetic diversity as summarized here for completely sequenced Escherichia coli genomes, many of which are for pathogenic strains.

Genes:
* wecA (4412665_01404): Undecaprenyl-phosphate alpha-N-acetylglucosaminyl 1-phosphate transferase [K02851; EC 2.7.8.33, 2.7.8.35]
